# beta-Lactam resistance - Candidatus Nitrohelix vancouverensis
KEGG pathway nva01501
Organism: Candidatus Nitrohelix vancouverensis (Prokaryotes > Bacteria > Nitrospinota > Nitrohelix)
Genes are placed on KEGG's reference pathway by orthology. The organism may not use every step.
Only part of this genome's gene assignments is listed here.
Class: Human Diseases > Drug resistance: antimicrobial

The beta-lactam antibiotics are the most widely used group of antibiotics, which exert their effect by interfering with the structural crosslinking of peptidoglycans in bacterial cell walls. Over the past decades, a rapid increase in the number of beta-lactam-resistant clinical isolates is observed. Bacterial resistance to beta-lactam antibiotics can be achieved by any of the following strategies: producing inactivating enzymes called beta-lactamases, altering the beta-lactam targets of penicillin-binding proteins (PBPs), reducing transport of beta-lactams into the periplasmic space via changes in porins, and using the mechanisms for exclusion of beta-lactams by way of efflux pumps. Resistance may result from intrinsic properties of organisms, through gene mutations, and through plasmid- and transposon-specified genes.

[Interactions and regulation (reference wiring, genes placed by orthology)]
  Key: -> activation, -| inhibition, => induced expression, =| repressed expression, --- binding, -+- dissociation, ..> indirect effect, -/- lost interaction, ... state change.
  beta-Lactam antibiotics -| mrdA

[Genes]
  nagZ (G3M78_04165): beta-N-acetylhexosaminidase [K01207; EC 3.2.1.52]
  mrdA (G3M78_13535): penicillin-binding protein 2 [K05515; EC 3.4.16.4]
